Pathway: Integrated stress response (ISR) signaling pathway - Marinobacterium sp. LSUCC0821
KEGG pathway marl04156
Organism: Marinobacterium sp. LSUCC0821 (Prokaryotes > Bacteria > other Gammaproteobacteria > Marinobacterium)
The steps and any description are KEGG's general ones. This genome's genes are matched to them by orthology.
Only part of this genome's gene assignments is listed here.
Class: Cellular Processes > Cell growth and death

Genes
- dnaK (HH196_10430): molecular chaperone DnaK [K04043]
- groL (HH196_01295): chaperonin GroEL [K04077; EC 5.6.1.7]
- htpG (HH196_03875): molecular chaperone HtpG [K04079]
- HH196_02135: gamma-glutamylcyclotransferase [K07232; EC 4.3.2.7]
